tRNA modification in Euzebya pacifica DY32-46

Genome GCF_003344865.1 (Actinomycetota); 30 of 67 orthologous groups present.

- DusA, tRNA-dihydrouridine synthase (COG0042; EC 1.3.1.91): DVS28_RS14705 (WP_245973545.1, 410 aa)
- MiaA, tRNA A37 N6-isopentenylltransferase MiaA (COG0324; EC 2.5.1.75): DVS28_RS16310 (WP_216826087.1, 316 aa)
- MiaB, tRNA A37 methylthiotransferase MiaB (COG0621; EC 2.8.4.3): DVS28_RS16315 (WP_216826088.1, 471 aa), DVS28_RS16355 (WP_164710644.1, 466 aa)
- MiaE, tRNA isopentenyl-2-thiomethyl-A37 hydroxylase MiaE (COG4445): DVS28_RS10650 (WP_216826547.1, 214 aa)
- TsaB, tRNA A37 threonylcarbamoyladenosine modification protein TsaB (COG1214): DVS28_RS03655 (WP_114590252.1, 243 aa)
- TsaC, tRNA A37 threonylcarbamoyladenosine synthetase subunit TsaC/SUA5/YrdC (COG0009; EC 2.7.7.87): DVS28_RS15555 (WP_216826071.1, 348 aa), DVS28_RS18540 (WP_114592788.1, 318 aa)
- TsaD, tRNA A37 threonylcarbamoyltransferase TsaD (COG0533; EC 2.3.1.234): DVS28_RS03665 (WP_114590253.1, 338 aa)
- TsaE, tRNA A37 threonylcarbamoyladenosine biosynthesis protein TsaE (COG0802): DVS28_RS03650 (WP_216826368.1, 182 aa)
- Bud32, tRNA A37 threonylcarbamoyltransferase component Bud32 (COG3642): DVS28_RS19050 (WP_114592879.1, 425 aa)
- TrmD, tRNA G37 N-methylase TrmD (COG0336; EC 2.1.1.228): DVS28_RS16830 (WP_114592492.1, 233 aa)
- MnmA, tRNA U34 2-thiouridine synthase MnmA/TrmU, contains the PP-loop ATPase domain (COG0482; EC 2.8.1.13): DVS28_RS18005 (WP_216826129.1, 354 aa)
- PcnB, tRNA nucleotidyltransferase/poly(A) polymerase (COG0617; EC 2.7.7.72): DVS28_RS24970 (WP_114593883.1, 495 aa), DVS28_RS26785 (WP_164711153.1, 442 aa), DVS28_RS26980 (WP_164711160.1, 197 aa)
- QueA, S-adenosylmethionine:tRNA-ribosyltransferase-isomerase (queuine synthetase) (COG0809; EC 2.4.99.17): DVS28_RS03035 (WP_216826357.1, 359 aa)
- QueC, 7-cyano-7-deazaguanine synthase (queuosine biosynthesis) (COG0603; EC 6.3.4.20): DVS28_RS01710 (WP_114593934.1, 233 aa)
- QueD, 6-pyruvoyl-tetrahydropterin synthase (COG0720; EC 4.1.2.50): DVS28_RS01720 (WP_114589914.1, 438 aa)
- QueE, 7-carboxy-7-deazaguanine synthase NrdG/QueE (COG0602; EC:4.3.99.3): DVS28_RS01715 (WP_114589913.1, 213 aa)
- Gcd14, tRNA A58 N-methylase Trm61 (COG2519; EC 2.1.1.220): DVS28_RS12635 (WP_245973539.1, 298 aa)
- SpoU, tRNA G18 (ribose-2'-O)-methylase SpoU (COG0566; EC 2.1.1.34): DVS28_RS08970 (WP_114591149.1, 304 aa), DVS28_RS20015 (WP_164710811.1, 264 aa), DVS28_RS21645 (WP_114593317.1, 376 aa), DVS28_RS24560 (WP_114593805.1, 274 aa)
- TadA, tRNA(Arg) A34 adenosine deaminase TadA (COG0590; EC 3.5.4.33): DVS28_RS00525 (WP_114589711.1, 155 aa), DVS28_RS02950 (WP_114593954.1, 153 aa)
- RluF, tRNA(Tyr)-35 pseudouridylate synthase RluF (COG1187): DVS28_RS09310 (WP_164710250.1, 248 aa)
- Tgt, Queuine/archaeosine tRNA-ribosyltransferase (COG0343; EC 2.4.2.29): DVS28_RS01695 (WP_114589910.1, 414 aa)
- TilS, tRNA(Ile)-lysidine synthase TilS/MesJ or tRNA-C32 2-thiocytidine synthase TtcA (COG0037; EC 6.3.4.19;EC 2.8.1.-): DVS28_RS12630 (WP_114591763.1, 359 aa), DVS28_RS20205 (WP_114593075.1, 454 aa)
- Trm4, tRNA-C34 or C48 C5-methylase Trm4/Trm9 (COG0144; EC:2.1.1.229;EC 2.1.1.-): DVS28_RS08880 (WP_114591136.1, 451 aa)
- TrmA, tRNA/tmRNA/rRNA uracil-C5-methylase, TrmA/RlmC/RlmD family (COG2265; EC 2.1.1.35;EC 2.1.1.189;EC 2.1.1.190): DVS28_RS03580 (WP_164709892.1, 437 aa)
- Dcm, tRNA-C38 C5-methylase DNMT2/TRDMT1 (COG0270; EC 2.1.1.204): DVS28_RS06105 (WP_216826430.1, 389 aa), DVS28_RS06110 (WP_164709999.1, 383 aa), DVS28_RS25630 (WP_164711080.1, 718 aa), DVS28_RS25855 (WP_245973677.1, 470 aa), DVS28_RS27110 (WP_164711167.1, 451 aa), DVS28_RS27465 (WP_114594824.1, 601 aa), DVS28_RS27600 (WP_114594849.1, 438 aa), DVS28_RS27640 (WP_114594857.1, 635 aa)
- CmoM, tRNA-U34 5-carboxymethoxyuridine methylase CmoM (COG2227; EC:2.1.1.-): DVS28_RS05525 (WP_114590572.1, 237 aa), DVS28_RS06365 (WP_114590714.1, 340 aa), DVS28_RS18140 (WP_114592717.1, 270 aa), DVS28_RS24860 (WP_114593862.1, 192 aa), DVS28_RS28740 (WP_164710976.1, 265 aa)
- TapT, tRNA-U47 aminocarboxypropyltransferase TapT (COG1187; EC:2.5.1.25): DVS28_RS09310 (WP_164710250.1, 248 aa)
- TrmR, tRNA 5-hydroxyU34 O-methylase TrmR/YrrM (COG4122; EC 2.1.1.-): DVS28_RS05430 (WP_205712060.1, 205 aa)
- TruA, tRNA-U38,U39,U40 pseudouridine synthase TruA (COG0101; EC 5.4.99.12): DVS28_RS21875 (WP_114593359.1, 273 aa)
- TruB, tRNA-U55 pseudouridine synthase TruB (COG0130; EC 5.4.99.25): DVS28_RS16615 (WP_114592455.1, 323 aa)
Not found in this genome: TcdA (COG1179), Pcc1 (COG2892), Trm11 (COG1041), TrmB (COG0220), MnmC (COG4121), MnmE (COG0486), MnmG (COG0445), QueFC (COG0780), QueG (COG1600), CCA1 (COG1746), Cgi121 (COG1617), Pus10 (COG1258), SEN2 (COG1676), SelU (COG2603), Tan1 (COG1818), Thg1 (COG4021), TiaS (COG1571), TmcA (COG1444), TmcAL (COG1323), Trl1 (COG5324), Trm5 (COG2520), Trm7 (COG0293), TrmFO (COG1206), TrmJ (COG0565), CmoB (COG0500), TrmK (COG2384), TrmL (COG0219), TrmN6 (COG4123), TrmO (COG1720), TrmY (COG1901), Trm1 (COG1867), Trm10 (COG2419), Trm14 (COG0116), TruD (COG0585), Tyw1 (COG0731), Tyw3 (COG1590),  (COG2117)
